Thiamine metabolism in Eubacterium saphenum ATCC 49989
Subsystem of AGORA2 Eubacterium saphenum ATCC 49989, a genome-scale metabolic model of Eubacterium saphenum ATCC 49989, version 2.01. It holds 4 reactions and 4 genes.

- Adenylyl-[ThiS protein] + S-sulfanylcysteine-[IscS protein] + Nicotinamide adenine dinucleotide phosphate - reduced ⇌ AMP + HS-[IscS protein] + Nicotinamide adenine dinucleotide phosphate + Thiocarboxy-[ThiS protein] in the cytosol. tRNA uracil 4-sulfurtransferase, encoded by 592031.3.165_15.peg.
- ATP + L-cysteine + 1-deoxy-D-xylulose 5-phosphate + L-tyrosine → 4-Hydroxy-benzyl alcohol + 4-Methyl-5-(2-phosphoethyl)-thiazole + L-alanine + AMP + Carbon dioxide + Water + proton + Diphosphate in the cytosol. thiazole phosphate synthesis, encoded by unknown genes and (g.2572.peg.588 or g.2572.peg.86).
- ATP + Thiamin → ADP + proton + Thiamin monophosphate in the cytosol. thiamine kinase (EC 2.7.1.89), no gene assigned.
- ATP + Thiamin monophosphate → ADP + Thiamine diphosphate in the cytosol. thiamine-phosphate kinase (EC 2.7.4.16), encoded by g.2572.peg.147.